One subsystem of EMBL GEMs Arcobacter skirrowii L403, a genome-scale metabolic model of Arcobacter skirrowii L403: 3 reactions and 3 genes.
The model file names no subsystems; reactions are grouped by the subsystem or pathway that their identifiers have in BiGG, VMH, KEGG or MetaCyc, so a group may be only a fragment of its pathway.

1. ACP1 FMN, EC 3.1.3.2
   FMN + H2O → Phosphate + Riboflavin  (cytosol)
   Genes: WP_066409473.1

2. GTP cyclohydrolase II
   GTP + 3 H2O → Formate + 2 H+ + Diphosphate + 2 5 Diamino 6 hydroxy 4 5 phosphoribosylamino pyrimidine  (cytosol)
   Genes: WP_066407906.1

3. Diaminohydroxyphosphoribosylaminopyrimidine deaminase
   H+ + H2O + 2 5 Diamino 6 hydroxy 4 5 phosphoribosylamino pyrimidine → 5-Amino-6-(5'-phosphoribosylamino)uracil + Ammonium  (cytosol)
   Genes: WP_066409601.1

Genes: WP_066409473.1, WP_066409601.1, WP_066407906.1

Subsystem: Riboflavin metabolism